A KEGG organism pathway
Organism: Acidithiobacillus caldus ATCC 51756 (Prokaryotes > Bacteria > other Pseudomonadota > Acidithiobacillus)
The steps and any description are KEGG's general ones. This genome's genes are matched to them by orthology.

[Reaction sequence 1 (genes listed for only part of it)]
(1) D-Glucose 1-phosphate => UDP-glucose. UTP + D-Glucose 1-phosphate <=> Diphosphate + UDP-glucose (R00289, EC 2.7.7.9). Catalysed by UTP--glucose-1-phosphate uridylyltransferase: Acaty_c0419, Acaty_m0056.
(2) UDP-glucose => Amylose. Reaction R00292. No gene is listed for this step.
(3) From the substrate of step 1: D-Glucose 1-phosphate => ADP-glucose. ATP + D-Glucose 1-phosphate <=> Diphosphate + ADP-glucose (R00948, EC 2.7.7.27). Catalysed by glucose-1-phosphate adenylyltransferase: Acaty_c0540.
(4) ADP-glucose => Amylose. ADP-glucose + Amylose <=> ADP + Amylose (R02421, EC 2.4.1.21). Catalysed by starch synthase: Acaty_c0411.
(5) Amylose <=> Starch (R02110, EC 2.4.1.18). Catalysed by 1,4-alpha-glucan branching enzyme: Acaty_c0366.

[Reaction sequence 2]
(1) Starch => D-Glucose 1-phosphate. Starch + Orthophosphate <=> Amylose + D-Glucose 1-phosphate (R02111, EC 2.4.1.1). Catalysed by glycogen phosphorylase: Acaty_c1297, Acaty_c2514; 4-alpha-glucanotransferase: Acaty_c0542.
(2) D-Glucose 1-phosphate <=> D-Glucose 6-phosphate (R08639, EC 5.4.2.2). Catalysed by phosphoglucomutase: Acaty_c0574.

[Further reactions]
* Starch => Maltodextrin. Starch + n H2O <=> (n+1) Maltodextrin (R11261, EC 3.2.1.68). Catalysed by isoamylase: Acaty_c2093.
* D-Glucose => D-Glucose 6-phosphate. ATP + D-Glucose <=> ADP + D-Glucose 6-phosphate (R00299, EC 2.7.1.2). Catalysed by glucokinase: Acaty_c0543.
* D-Glucose 6-phosphate <=> D-Fructose 6-phosphate (R00771, EC 5.3.1.9). Catalysed by glucose-6-phosphate isomerase: Acaty_c0475.
* Starch => D-Glucose. Starch + H2O <=> D-Glucose + Starch (R01790, EC 3.2.1.3). Catalysed by glucoamylase: Acaty_c1210.
* Maltose => D-Glucose + Amylose. Amylose + n D-Glucose <=> n Maltose (R05196, EC 2.4.1.25). Catalysed by 4-alpha-glucanotransferase: Acaty_c0542.
* Dextrin => D-Glucose. Dextrin + H2O <=> D-Glucose + Dextrin (R01791, EC 3.2.1.3). Catalysed by glucoamylase: Acaty_c1210.
* UDP-glucose => Sucrose 6'-phosphate. UDP-glucose + D-Fructose 6-phosphate <=> UDP + Sucrose 6'-phosphate (R00766, EC 2.4.1.14). Catalysed by sucrose-phosphate synthase: Acaty_c1478.
* D-Fructose => D-Fructose 6-phosphate. ATP + D-Fructose <=> ADP + D-Fructose 6-phosphate (R00760, EC 2.7.1.4). Catalysed by fructokinase: Acaty_c1479.
* D-Fructose + UDP-glucose => Sucrose. UDP-glucose + D-Fructose <=> UDP + Sucrose (R00806, EC 2.4.1.13). Catalysed by sucrose synthase: Acaty_c1477.
* UDP-glucose => Cellulose. UDP-glucose + Cellulose <=> UDP + Cellulose (R02889, EC 2.4.1.12). Catalysed by cellulose synthase (UDP-forming): Acaty_c0519, Acaty_m0060.

[Compounds on the reference map, across all species]
UDP-glucose; D-Glucose; D-Fructose 6-phosphate; Sucrose; D-Glucose 6-phosphate; D-Fructose; D-Glucose 1-phosphate; Cellobiose; Maltose; Isomaltose; Starch; Dextran; GDP-glucose; ADP-glucose; CDP-glucose; beta-D-Glucose 1-phosphate; alpha,alpha'-Trehalose 6-phosphate; Amylose; Dextrin; Cellulose; beta-D-Glucoside; 1,3-beta-D-Glucan; Cyclomaltodextrin; alpha,alpha-Trehalose; alpha-D-Glucose 1,6-bisphosphate; Levanbiose; Cellodextrin; Maltodextrin; Sucrose 6'-phosphate; Maltose 6'-phosphate; (2,1-beta-D-Fructosyl)n; 6-Phospho-beta-D-glucosyl-(1,4)-D-glucose; 3-Ketosucrose; Levan; 1-alpha-D-[(1->4)-alpha-D-Glucosyl](n-1)-alpha-D-glucopyranoside; Sucrose 6-phosphate; alpha-Maltose 1-phosphate

Name of this pathway: Starch and sucrose metabolism - Acidithiobacillus caldus ATCC 51756
KEGG pathway acz00500
Class: Metabolism > Carbohydrate metabolism

[Modules complete in this genome]
* Glycogen biosynthesis, glucose-1P => glycogen/starch (M00854)

[Related pathways]
* Glycolysis / Gluconeogenesis; Mycolic acid biosynthesis; Amino sugar and nucleotide sugar metabolism
